# Photosynthesis > photophosphorylation > ATP synthase complex > membrane CF0 subcomplex > subunit b

Organism: Lupinus albus
Source: MapMan bin assignment (PLAZA 5.0)

Genes assigned to this bin (5):
- Lalb_Chr03g0042651
- Lalb_Chr07g0191421
- Lalb_Chr07g0192191
- Lalb_Chr08g0232621
- Lalb_Chr09g0335321

Identifier: 1.1.9.1.2
Parent bin: Photosynthesis > photophosphorylation > ATP synthase complex > membrane CF0 subcomplex
